RNA processing > RNA export > TREX/THO ribonucleoparticle (RNP) trafficking complex > THO subcomplex > component THOC5
Physcomitrium patens, MapMan bin assignment (MapMan store resource 542)

Identifier: 16.3.2.1.4
Parent bin: RNA processing > RNA export > TREX/THO ribonucleoparticle (RNP) trafficking complex > THO subcomplex

Genes assigned to this bin (1):
- pp3c7_25670v3.1
